A KEGG organism pathway
Organism: Chryseobacterium gambrini (Prokaryotes > Bacteria > Bacteroidota > Chryseobacterium)
Derived from the reference map by orthology, which does not show that the pathway is active here.
Only part of this genome's gene assignments is listed here.

Reaction sequence 1 (genes listed for only part of it):
Step 1: 2-Oxoglutarate + Enzyme N6-(lipoyl)lysine => [Dihydrolipoyllysine-residue succinyltransferase] S-succinyldihydrolipoyllysine. Reaction R00621 then R03316 or R01700.
Step 2: [Dihydrolipoyllysine-residue succinyltransferase] S-succinyldihydrolipoyllysine <=> Succinyl-CoA + Enzyme N6-(dihydrolipoyl)lysine. Succinyl-CoA + Enzyme N6-(dihydrolipoyl)lysine <=> CoA + [Dihydrolipoyllysine-residue succinyltransferase] S-succinyldihydrolipoyllysine (R02570, EC 2.3.1.61). Catalysed by 2-oxoglutarate dehydrogenase E2 component (dihydrolipoamide succinyltransferase): PFY09_03265.
Step 3: Enzyme N6-(dihydrolipoyl)lysine <=> Enzyme N6-(lipoyl)lysine. Enzyme N6-(dihydrolipoyl)lysine + NAD+ <=> Enzyme N6-(lipoyl)lysine + NADH + H+ (R07618, EC 1.8.1.4). Catalysed by dihydrolipoyl dehydrogenase: lpdA (PFY09_03615), lpdA (PFY09_05245).
Step 4: Succinyl-CoA <=> Succinate. ATP + Succinate + CoA <=> ADP + Orthophosphate + Succinyl-CoA (R00405, EC 6.2.1.5). Catalysed by succinyl-CoA synthetase alpha subunit: sucD (PFY09_07615); succinyl-CoA synthetase beta subunit: sucC (PFY09_09140).
Step 5: Succinate <=> Fumarate. Quinone + Succinate <=> Hydroquinone + Fumarate (R02164, EC 1.3.5.1). Catalysed by succinate dehydrogenase cytochrome b subunit: PFY09_10105.
Step 6: Fumarate <=> (S)-Malate. (S)-Malate <=> Fumarate + H2O (R01082, EC 4.2.1.2). Catalysed by fumarate hydratase, class II: fumC (PFY09_11970).
Step 7: (S)-Malate => Oxaloacetate. (S)-Malate + NAD+ <=> Oxaloacetate + NADH + H+ (R00342, EC 1.1.1.37). Catalysed by malate dehydrogenase: PFY09_07160. Alternatively: (S)-Malate + Quinone <=> Oxaloacetate + Hydroquinone (R00361, EC 1.1.5.4). Catalysed by malate dehydrogenase (quinone): mqo (PFY09_17635).

Reaction sequence 2 (genes listed for only part of it):
Step 1: Oxaloacetate + Acetyl-CoA <=> Citrate. Reaction R00351.
Step 2: Citrate <=> Isocitrate. Citrate <=> cis-Aconitate + H2O (R01325, EC 4.2.1.3). Catalysed by aconitate hydratase 2 / 2-methylisocitrate dehydratase: PFY09_11535; aconitate hydratase A / 2-methylisocitrate dehydratase: PFY09_11540. Then: Isocitrate <=> cis-Aconitate + H2O (R01900, EC 4.2.1.3). Catalysed by aconitate hydratase 2 / 2-methylisocitrate dehydratase: PFY09_11535; aconitate hydratase A / 2-methylisocitrate dehydratase: PFY09_11540. Alternatively: Citrate <=> Isocitrate (R01324, EC 4.2.1.3). Catalysed by aconitate hydratase 2 / 2-methylisocitrate dehydratase: PFY09_11535; aconitate hydratase A / 2-methylisocitrate dehydratase: PFY09_11540.
Step 3: Isocitrate => 2-Oxoglutarate. Reaction R01899 then R00268 or R00267 or R00709.

Further reactions:
* Pyruvate + Thiamin diphosphate => 2-(alpha-Hydroxyethyl)thiamine diphosphate. Pyruvate + Thiamin diphosphate <=> 2-(alpha-Hydroxyethyl)thiamine diphosphate + CO2 (R00014, EC 1.2.4.1). Catalysed by pyruvate dehydrogenase E1 component subunit alpha: pdhA (PFY09_01835).
* 2-(alpha-Hydroxyethyl)thiamine diphosphate + Enzyme N6-(lipoyl)lysine <=> [Dihydrolipoyllysine-residue acetyltransferase] S-acetyldihydrolipoyllysine + Thiamin diphosphate (R03270, EC 1.2.4.1). Catalysed by pyruvate dehydrogenase E1 component subunit alpha: pdhA.
* Oxaloacetate => Phosphoenolpyruvate. ATP + Oxaloacetate <=> ADP + Phosphoenolpyruvate + CO2 (R00341, EC 4.1.1.49). Catalysed by phosphoenolpyruvate carboxykinase (ATP): pckA (PFY09_14815).

The pathway described above: Citrate cycle (TCA cycle) - Chryseobacterium gambrini
KEGG pathway cgam00020
Class: Metabolism > Carbohydrate metabolism

Modules complete in this genome:
* Citrate cycle, first carbon oxidation, oxaloacetate => 2-oxoglutarate (M00010)
* Citrate cycle, second carbon oxidation, 2-oxoglutarate => oxaloacetate (M00011)
* Gluconeogenesis, oxaloacetate => fructose-6P (M00003)
